Organism: Cucumis sativus L.
Source: MapMan bin assignment (PLAZA 5.0)

Genes assigned to this bin (2):
- CsaV3_2G028600
- CsaV3_2G028560

MapMan bin: Phytohormone action > ethylene > perception and signal transduction > EIN2-stabilizing factor (MHZ3)
Identifier: 11.5.2.7
Parent bin: Phytohormone action > ethylene > perception and signal transduction
